# Fatty acid biosynthesis - Varanus komodoensis (Komodo dragon)
KEGG pathway vko00061
Organism: Varanus komodoensis (Komodo dragon) (Eukaryotes > Animals > Reptiles > Squamata)
Genes are placed on KEGG's reference pathway by orthology. The organism may not use every step.
Class: Metabolism > Lipid metabolism

Fatty acid biosynthesis, elongation (module M00083, complete in this genome):
(1) Acetyl-[acyl-carrier protein] + Malonyl-[acyl-carrier protein] => Acetoacetyl-[acp]. Acetyl-[acyl-carrier protein] + Malonyl-[acyl-carrier protein] <=> Acetoacetyl-[acp] + CO2 + Acyl-carrier protein (R04355, EC 2.3.1.179, 2.3.1.85). Catalysed by fatty acid synthase, animal type: FASN (123018129); 3-oxoacyl-[acyl-carrier-protein] synthase II: OXSM (123033056).
(2) Acetoacetyl-[acp] <=> (3R)-3-Hydroxybutanoyl-[acyl-carrier protein]. (3R)-3-Hydroxybutanoyl-[acyl-carrier protein] + NADP+ <=> Acetoacetyl-[acp] + NADPH + H+ (R04533, EC 2.3.1.85, 1.1.1.-). Catalysed by fatty acid synthase, animal type: FASN; carbonyl reductase 4 / 3-oxoacyl-[acyl-carrier protein] reductase beta subunit: CBR4 (123023745).
(3) (3R)-3-Hydroxybutanoyl-[acyl-carrier protein] <=> But-2-enoyl-[acyl-carrier protein]. (3R)-3-Hydroxybutanoyl-[acyl-carrier protein] <=> But-2-enoyl-[acyl-carrier protein] + H2O (R04428, EC 2.3.1.85, 4.2.1.-). Catalysed by fatty acid synthase, animal type: FASN; 3-hydroxyacyl-thioester dehydratase, animal type: HTD2 (123034614).
(4) But-2-enoyl-[acyl-carrier protein] <=> Butyryl-[acp]. Butyryl-[acp] + NADP+ <=> But-2-enoyl-[acyl-carrier protein] + NADPH + H+ (R04430, EC 2.3.1.85, 1.3.1.-). Catalysed by fatty acid synthase, animal type: FASN; mitochondrial enoyl-[acyl-carrier protein] reductase / trans-2-enoyl-CoA reductase: MECR (123026038).
(5) Butyryl-[acp] + Malonyl-[acyl-carrier protein] => 3-Oxohexanoyl-[acp]. Butyryl-[acp] + Malonyl-[acyl-carrier protein] <=> 3-Oxohexanoyl-[acp] + CO2 + Acyl-carrier protein (R04952, EC 2.3.1.179, 2.3.1.85). Catalysed by fatty acid synthase, animal type: FASN; 3-oxoacyl-[acyl-carrier-protein] synthase II: OXSM.
(6) 3-Oxohexanoyl-[acp] <=> (3R)-3-Hydroxyhexanoyl-[acyl-carrier protein]. (3R)-3-Hydroxyhexanoyl-[acyl-carrier protein] + NADP+ <=> 3-Oxohexanoyl-[acp] + NADPH + H+ (R04953, EC 2.3.1.85, 1.1.1.-). Catalysed by fatty acid synthase, animal type: FASN; carbonyl reductase 4 / 3-oxoacyl-[acyl-carrier protein] reductase beta subunit: CBR4.
(7) (3R)-3-Hydroxyhexanoyl-[acyl-carrier protein] <=> trans-Hex-2-enoyl-[acp]. (3R)-3-Hydroxyhexanoyl-[acyl-carrier protein] <=> trans-Hex-2-enoyl-[acp] + H2O (R04954, EC 2.3.1.85, 4.2.1.-). Catalysed by fatty acid synthase, animal type: FASN; 3-hydroxyacyl-thioester dehydratase, animal type: HTD2.
(8) trans-Hex-2-enoyl-[acp] <=> Hexanoyl-[acp]. Hexanoyl-[acp] + NADP+ <=> trans-Hex-2-enoyl-[acp] + NADPH + H+ (R04956, EC 2.3.1.85, 1.3.1.-). Catalysed by fatty acid synthase, animal type: FASN; mitochondrial enoyl-[acyl-carrier protein] reductase / trans-2-enoyl-CoA reductase: MECR.
(9) Hexanoyl-[acp] + Malonyl-[acyl-carrier protein] => 3-Oxooctanoyl-[acp]. Hexanoyl-[acp] + Malonyl-[acyl-carrier protein] <=> 3-Oxooctanoyl-[acp] + CO2 + Acyl-carrier protein (R04957, EC 2.3.1.179, 2.3.1.85). Catalysed by fatty acid synthase, animal type: FASN; 3-oxoacyl-[acyl-carrier-protein] synthase II: OXSM.
(10) 3-Oxooctanoyl-[acp] <=> (3R)-3-Hydroxyoctanoyl-[acyl-carrier protein]. (3R)-3-Hydroxyoctanoyl-[acyl-carrier protein] + NADP+ <=> 3-Oxooctanoyl-[acp] + NADPH + H+ (R04536, EC 2.3.1.85, 1.1.1.-). Catalysed by fatty acid synthase, animal type: FASN; carbonyl reductase 4 / 3-oxoacyl-[acyl-carrier protein] reductase beta subunit: CBR4.
(11) (3R)-3-Hydroxyoctanoyl-[acyl-carrier protein] <=> trans-Oct-2-enoyl-[acp]. (3R)-3-Hydroxyoctanoyl-[acyl-carrier protein] <=> trans-Oct-2-enoyl-[acp] + H2O (R04537, EC 2.3.1.85, 4.2.1.-). Catalysed by fatty acid synthase, animal type: FASN; 3-hydroxyacyl-thioester dehydratase, animal type: HTD2.
(12) trans-Oct-2-enoyl-[acp] <=> Octanoyl-[acp]. Octanoyl-[acp] + NADP+ <=> trans-Oct-2-enoyl-[acp] + NADPH + H+ (R04959, EC 2.3.1.85, 1.3.1.-). Catalysed by fatty acid synthase, animal type: FASN; mitochondrial enoyl-[acyl-carrier protein] reductase / trans-2-enoyl-CoA reductase: MECR.
(13) Octanoyl-[acp] + Malonyl-[acyl-carrier protein] => 3-Oxodecanoyl-[acp]. Octanoyl-[acp] + Malonyl-[acyl-carrier protein] <=> 3-Oxodecanoyl-[acp] + CO2 + Acyl-carrier protein (R04960, EC 2.3.1.179, 2.3.1.85). Catalysed by fatty acid synthase, animal type: FASN; 3-oxoacyl-[acyl-carrier-protein] synthase II: OXSM.
(14) 3-Oxodecanoyl-[acp] <=> (3R)-3-Hydroxydecanoyl-[acyl-carrier protein]. (3R)-3-Hydroxydecanoyl-[acyl-carrier protein] + NADP+ <=> 3-Oxodecanoyl-[acp] + NADPH (R04534, EC 2.3.1.85, 1.1.1.-). Catalysed by fatty acid synthase, animal type: FASN; carbonyl reductase 4 / 3-oxoacyl-[acyl-carrier protein] reductase beta subunit: CBR4.
(15) (3R)-3-Hydroxydecanoyl-[acyl-carrier protein] <=> trans-Dec-2-enoyl-[acp]. (3R)-3-Hydroxydecanoyl-[acyl-carrier protein] <=> trans-Dec-2-enoyl-[acp] + H2O (R04535, EC 2.3.1.85, 4.2.1.-). Catalysed by fatty acid synthase, animal type: FASN; 3-hydroxyacyl-thioester dehydratase, animal type: HTD2.
(16) trans-Dec-2-enoyl-[acp] <=> Decanoyl-[acp]. Decanoyl-[acp] + NADP+ <=> trans-Dec-2-enoyl-[acp] + NADPH + H+ (R04962, EC 2.3.1.85, 1.3.1.-). Catalysed by fatty acid synthase, animal type: FASN; mitochondrial enoyl-[acyl-carrier protein] reductase / trans-2-enoyl-CoA reductase: MECR.
(17) Decanoyl-[acp] + Malonyl-[acyl-carrier protein] => 3-Oxododecanoyl-[acp]. Decanoyl-[acp] + Malonyl-[acyl-carrier protein] <=> 3-Oxododecanoyl-[acp] + CO2 + Acyl-carrier protein (R04963, EC 2.3.1.179, 2.3.1.85). Catalysed by fatty acid synthase, animal type: FASN; 3-oxoacyl-[acyl-carrier-protein] synthase II: OXSM.
(18) 3-Oxododecanoyl-[acp] <=> (3R)-3-Hydroxydodecanoyl-[acyl-carrier protein]. (3R)-3-Hydroxydodecanoyl-[acyl-carrier protein] + NADP+ <=> 3-Oxododecanoyl-[acp] + NADPH + H+ (R04964, EC 2.3.1.85, 1.1.1.-). Catalysed by fatty acid synthase, animal type: FASN; carbonyl reductase 4 / 3-oxoacyl-[acyl-carrier protein] reductase beta subunit: CBR4.
(19) (3R)-3-Hydroxydodecanoyl-[acyl-carrier protein] <=> trans-Dodec-2-enoyl-[acp]. (3R)-3-Hydroxydodecanoyl-[acyl-carrier protein] <=> trans-Dodec-2-enoyl-[acp] + H2O (R04965, EC 2.3.1.85, 4.2.1.-). Catalysed by fatty acid synthase, animal type: FASN; 3-hydroxyacyl-thioester dehydratase, animal type: HTD2.
(20) trans-Dodec-2-enoyl-[acp] <=> Dodecanoyl-[acyl-carrier protein]. Dodecanoyl-[acyl-carrier protein] + NADP+ <=> trans-Dodec-2-enoyl-[acp] + NADPH + H+ (R04725, EC 2.3.1.85, 1.3.1.-). Catalysed by fatty acid synthase, animal type: FASN; mitochondrial enoyl-[acyl-carrier protein] reductase / trans-2-enoyl-CoA reductase: MECR.
(21) Dodecanoyl-[acyl-carrier protein] + Malonyl-[acyl-carrier protein] => 3-Oxotetradecanoyl-[acp]. Dodecanoyl-[acyl-carrier protein] + Malonyl-[acyl-carrier protein] <=> 3-Oxotetradecanoyl-[acp] + CO2 + Acyl-carrier protein (R04726, EC 2.3.1.179, 2.3.1.85). Catalysed by fatty acid synthase, animal type: FASN; 3-oxoacyl-[acyl-carrier-protein] synthase II: OXSM.
(22) 3-Oxotetradecanoyl-[acp] <=> (3R)-3-Hydroxytetradecanoyl-[acyl-carrier protein]. (3R)-3-Hydroxytetradecanoyl-[acyl-carrier protein] + NADP+ <=> 3-Oxotetradecanoyl-[acp] + NADPH + H+ (R04566, EC 2.3.1.85, 1.1.1.-). Catalysed by fatty acid synthase, animal type: FASN; carbonyl reductase 4 / 3-oxoacyl-[acyl-carrier protein] reductase beta subunit: CBR4.
(23) (3R)-3-Hydroxytetradecanoyl-[acyl-carrier protein] <=> trans-Tetradec-2-enoyl-[acp]. (3R)-3-Hydroxytetradecanoyl-[acyl-carrier protein] <=> trans-Tetradec-2-enoyl-[acp] + H2O (R04568, EC 2.3.1.85, 4.2.1.-). Catalysed by fatty acid synthase, animal type: FASN; 3-hydroxyacyl-thioester dehydratase, animal type: HTD2.
(24) trans-Tetradec-2-enoyl-[acp] <=> Tetradecanoyl-[acp]. Tetradecanoyl-[acp] + NADP+ <=> trans-Tetradec-2-enoyl-[acp] + NADPH + H+ (R04967, EC 2.3.1.85, 1.3.1.-). Catalysed by fatty acid synthase, animal type: FASN; mitochondrial enoyl-[acyl-carrier protein] reductase / trans-2-enoyl-CoA reductase: MECR.
(25) Tetradecanoyl-[acp] + Malonyl-[acyl-carrier protein] => 3-Oxohexadecanoyl-[acp]. Tetradecanoyl-[acp] + Malonyl-[acyl-carrier protein] <=> 3-Oxohexadecanoyl-[acp] + CO2 + Acyl-carrier protein (R04968, EC 2.3.1.179, 2.3.1.85). Catalysed by fatty acid synthase, animal type: FASN; 3-oxoacyl-[acyl-carrier-protein] synthase II: OXSM.
(26) 3-Oxohexadecanoyl-[acp] <=> (3R)-3-Hydroxypalmitoyl-[acyl-carrier protein]. (3R)-3-Hydroxypalmitoyl-[acyl-carrier protein] + NADP+ <=> 3-Oxohexadecanoyl-[acp] + NADPH + H+ (R04543, EC 2.3.1.85, 1.1.1.-). Catalysed by fatty acid synthase, animal type: FASN; carbonyl reductase 4 / 3-oxoacyl-[acyl-carrier protein] reductase beta subunit: CBR4.
(27) (3R)-3-Hydroxypalmitoyl-[acyl-carrier protein] <=> trans-Hexadec-2-enoyl-[acp]. (3R)-3-Hydroxypalmitoyl-[acyl-carrier protein] <=> trans-Hexadec-2-enoyl-[acp] + H2O (R04544, EC 2.3.1.85, 4.2.1.-). Catalysed by fatty acid synthase, animal type: FASN; 3-hydroxyacyl-thioester dehydratase, animal type: HTD2.
(28) trans-Hexadec-2-enoyl-[acp] <=> Hexadecanoyl-[acp]. Hexadecanoyl-[acp] + NADP+ <=> trans-Hexadec-2-enoyl-[acp] + NADPH + H+ (R04970, EC 2.3.1.85, 1.3.1.-). Catalysed by fatty acid synthase, animal type: FASN; mitochondrial enoyl-[acyl-carrier protein] reductase / trans-2-enoyl-CoA reductase: MECR.

Fatty acid biosynthesis, initiation (module M00082, complete in this genome):
(1) Acetyl-CoA <=> Malonyl-CoA. ATP + Acetyl-CoA + HCO3- <=> ADP + Orthophosphate + Malonyl-CoA (R00742, EC 6.4.1.2). Catalysed by acetyl-CoA carboxylase / biotin carboxylase 2: ACACB (123028590); acetyl-CoA carboxylase / biotin carboxylase 1: ACACA (123023334).
(2) Malonyl-CoA => Malonyl-[acyl-carrier protein]. Malonyl-CoA + Acyl-carrier protein <=> CoA + Malonyl-[acyl-carrier protein] (R01626, EC 2.3.1.39, 2.3.1.85). Catalysed by [acyl-carrier-protein] S-malonyltransferase: MCAT (123033918); fatty acid synthase, animal type: FASN.
(3) From the substrate of step 1: Acetyl-CoA => Acetyl-[acyl-carrier protein]. Acetyl-CoA + Acyl-carrier protein <=> CoA + Acetyl-[acyl-carrier protein] (R01624, EC 2.3.1.85). Catalysed by fatty acid synthase, animal type: FASN.
(4) Acetyl-[acyl-carrier protein] + Malonyl-[acyl-carrier protein] => Acetoacetyl-[acp]. Reaction R04355 (FASN, OXSM), as in step 1 of module M00083.

Further reactions:
- Hexadecanoic acid => Palmitoyl-CoA. ATP + Hexadecanoic acid + CoA <=> AMP + Palmitoyl-CoA + Diphosphate (R01280, EC 6.2.1.3). Catalysed by long-chain-fatty-acid---CoA ligase: ACSL4 (123021899), ACSL3 (123024710), ACSL5 (123027654), ACSL1 (123033284), ACSL6 (123035873); long-chain-fatty-acid---CoA ligase: ACSBG2 (123017582), ACSBG1 (123027784).
- Acyl-[acyl-carrier protein] + Malonyl-[acyl-carrier protein] => 3-Oxoacyl-[acyl-carrier protein]. Acyl-[acyl-carrier protein] + Malonyl-[acyl-carrier protein] <=> 3-Oxoacyl-[acyl-carrier protein] + CO2 + Acyl-carrier protein (R02768, EC 2.3.1.179). Catalysed by 3-oxoacyl-[acyl-carrier-protein] synthase II: OXSM.
- 3-Oxoacyl-[acyl-carrier protein] <=> (3R)-3-Hydroxyacyl-[acyl-carrier protein]. (3R)-3-Hydroxyacyl-[acyl-carrier protein] + NADP+ <=> 3-Oxoacyl-[acyl-carrier protein] + NADPH + H+ (R02767, EC 1.1.1.-). Catalysed by carbonyl reductase 4 / 3-oxoacyl-[acyl-carrier protein] reductase beta subunit: CBR4.
- (3R)-3-Hydroxyacyl-[acyl-carrier protein] <=> trans-2,3-Dehydroacyl-[acyl-carrier protein]. (3R)-3-Hydroxyacyl-[acyl-carrier protein] <=> trans-2,3-Dehydroacyl-[acyl-carrier protein] + H2O (R10208, EC 4.2.1.-). Catalysed by 3-hydroxyacyl-thioester dehydratase, animal type: HTD2.
- trans-2,3-Dehydroacyl-[acyl-carrier protein] <=> Acyl-[acyl-carrier protein]. Acyl-[acyl-carrier protein] + NADP+ <=> trans-2,3-Dehydroacyl-[acyl-carrier protein] + NADPH + H+ (R01404, EC 1.3.1.-). Catalysed by fatty acid synthase, animal type: FASN; mitochondrial enoyl-[acyl-carrier protein] reductase / trans-2-enoyl-CoA reductase: MECR.
- Hexadecanoyl-[acp] + Malonyl-[acyl-carrier protein] => 3-Oxostearoyl-[acp]. Hexadecanoyl-[acp] + Malonyl-[acyl-carrier protein] <=> 3-Oxostearoyl-[acp] + Acyl-carrier protein + CO2 (R07762, EC 2.3.1.179). Catalysed by 3-oxoacyl-[acyl-carrier-protein] synthase II: OXSM.
- Tetradecanoyl-[acp] => Tetradecanoic acid. Tetradecanoyl-[acp] + H2O <=> Acyl-carrier protein + Tetradecanoic acid (R08159, EC 3.1.2.14). Catalysed by fatty acid synthase, animal type: FASN.
- Hexadecanoyl-[acp] => Hexadecanoic acid. Hexadecanoyl-[acp] + H2O <=> Acyl-carrier protein + Hexadecanoic acid (R01706, EC 2.3.1.85). Catalysed by fatty acid synthase, animal type: FASN.
- Malonyl-CoA + Acetyl-CoA => Long-chain fatty acid. Acetyl-CoA + n Malonyl-CoA + 2n NADPH + 2n H+ <=> Long-chain fatty acid + n CO2 + 2n NADP+ + (n+1) CoA + n H2O (R05188, EC 2.3.1.85). Catalysed by fatty acid synthase, animal type: FASN.
- Long-chain fatty acid => Long-chain acyl-CoA. ATP + Long-chain fatty acid + CoA <=> AMP + Diphosphate + Long-chain acyl-CoA (R00390, EC 6.2.1.3). Catalysed by long-chain-fatty-acid---CoA ligase: ACSL4, ACSL3, ACSL5, ACSL1, ACSL6; long-chain-fatty-acid---CoA ligase: ACSBG2, ACSBG1.
- Malonate => Malonyl-CoA. ATP + Malonate + CoA <=> AMP + Diphosphate + Malonyl-CoA (R12300, EC 6.2.1.76, 6.2.1.-). Catalysed by malonyl-CoA/methylmalonyl-CoA synthetase: ACSF3 (123022232).

Other genes on the map:
- NDUFAB1 (123034888): acyl carrier protein, mitochondrial [K03955]
- HSD17B8 (123021082): (3R)-3-hydroxyacyl-CoA dehydrogenase [K13370; EC 1.1.1.62, 1.1.1.239]

Modules complete in this genome:
- beta-Oxidation, acyl-CoA synthesis (M00086)
- Fatty acid biosynthesis, initiation (M00082)
- Fatty acid biosynthesis, elongation (M00083)
- Fatty acid biosynthesis in mitochondria, animals (M00873)
